Organism: Rhizobium skierniewicense. Proteins placed by automatic annotation (unreviewed entries).

Sub-pathway: phenylpyruvate from prephenate
Step 1 of 1: prephenate dehydratase (EC 4.2.1.51). Genes: GGQ73_002814 (A0A7W6CE12)
  prephenate + H(+) = 3-phenylpyruvate + CO2 + H2O [RHEA:21648]

Pathway: L-phenylalanine biosynthesis (amino-acid biosynthesis) in Rhizobium skierniewicense.
